UMP biosynthesis via de novo pathway in Eubacterium ventriosum

Class: Pyrimidine metabolism. Proteins placed by automatic annotation (unreviewed entries).

Sub-pathway: (S)-dihydroorotate from bicarbonate
Step 1 of 3: carbamoyl-phosphate synthase (glutamine-hydrolyzing) (EC 6.3.5.5); glutaminase (EC 3.5.1.2). Genes: carA (DW944_08985, A0A413R6Y4)
  hydrogencarbonate + L-glutamine + 2 ATP + H2O = carbamoyl phosphate + L-glutamate + 2 ADP + phosphate + 2 H(+) [RHEA:18633]
  L-glutamine + H2O = L-glutamate + NH4(+) [RHEA:15889]
Step 1 of 3: carbamoyl-phosphate synthase (glutamine-hydrolyzing) (EC 6.3.5.5); carbamoyl-phosphate synthase (ammonia) (EC 6.3.4.16). Genes: carB (DW944_08980, A0A413S1K6)
  hydrogencarbonate + L-glutamine + 2 ATP + H2O = carbamoyl phosphate + L-glutamate + 2 ADP + phosphate + 2 H(+) [RHEA:18633]
  hydrogencarbonate + NH4(+) + 2 ATP = carbamoyl phosphate + 2 ADP + phosphate + 2 H(+) [RHEA:18029]
Step 2 of 3: aspartate carbamoyltransferase (EC 2.1.3.2). Genes: pyrB (DW944_03245, A0A414R6E7)
  carbamoyl phosphate + L-aspartate = N-carbamoyl-L-aspartate + phosphate + H(+) [RHEA:20013]
Step 3 of 3: dihydroorotase (EC 3.5.2.3). Genes: pyrC (DW944_03870, A0A413RAJ0)
  (S)-dihydroorotate + H2O = N-carbamoyl-L-aspartate + H(+) [RHEA:24296]

Sub-pathway: orotate from (S)-dihydroorotate (NAD(+) route)
Step 1 of 1: dihydroorotate dehydrogenase (NAD(+)) (EC 1.3.1.14). Genes: pyrD (DW944_03885, A0A413T7Q1)
  (S)-dihydroorotate + NAD(+) = orotate + NADH + H(+) [RHEA:13513]
  (S)-dihydroorotate + A = orotate + AH2 [RHEA:18073]

Sub-pathway: UMP from orotate
Step 1 of 2: orotate phosphoribosyltransferase (EC 2.4.2.10). Genes: pyrE (DW944_03890, A0A413RY24)
  orotidine 5'-phosphate + diphosphate = orotate + 5-phospho-alpha-D-ribose 1-diphosphate [RHEA:10380]
Step 2 of 2: orotidine-5'-phosphate decarboxylase (EC 4.1.1.23). Genes: pyrF (DW944_03875, A0A413T7I5)
  orotidine 5'-phosphate + H(+) = UMP + CO2 [RHEA:11596]

Not placed at a step:
Other members. Genes: pyrK (DW944_03880, A0A413T7H5)
